5-phospho-alpha-D-ribose 1-diphosphate biosynthesis in Thermococcus siculi

Class: Metabolic intermediate biosynthesis. Proteins placed by automatic annotation (unreviewed entries).

Sub-pathway: 5-phospho-alpha-D-ribose 1-diphosphate from D-ribose 5-phosphate (route I)
Step 1 of 1: ribose-phosphate diphosphokinase (EC 2.7.6.1). Genes: prs (A3L11_00285, A0A2Z2MV33)
  D-ribose 5-phosphate + ATP = 5-phospho-alpha-D-ribose 1-diphosphate + AMP + H(+) [RHEA:15609]
